GMP biosynthesis in Neolewinella litorea

Class: Purine metabolism. Proteins placed by automatic annotation (unreviewed entries).

Sub-pathway: GMP from XMP (L-Gln route)
Step 1 of 1: GMP synthase (glutamine-hydrolyzing) (EC 6.3.5.2). Genes: guaA (E4021_04775, A0A4S4NRR9)
  XMP + L-glutamine + ATP + H2O = GMP + L-glutamate + AMP + diphosphate + 2 H(+) [RHEA:11680]
